Organism: Lotus japonicus
Source: MapMan bin assignment (PLAZA 5.0)

Genes assigned to this bin (2):
- Lj1g0016347
- Lj1g0025351

MapMan bin: Protein biosynthesis > organelle machinery > plastidial ribosome > small ribosomal subunit proteome > component psPSRP3
Identifier: 17.7.2.2.23
Parent bin: Protein biosynthesis > organelle machinery > plastidial ribosome > small ribosomal subunit proteome
